Two-component system - Acidovorax facilis
KEGG pathway afac02020
Organism: Acidovorax facilis (Prokaryotes > Bacteria > Betaproteobacteria > Acidovorax)
Genes are placed on KEGG's reference pathway by orthology. The organism may not use every step.
Only part of this genome's gene assignments is listed here.
Class: Environmental Information Processing > Signal transduction

## Interactions and regulation (reference wiring, genes placed by orthology)
  Key: -> activation, -| inhibition, => induced expression, =| repressed expression, --- binding, -+- dissociation, ..> indirect effect, -/- lost interaction, ... state change.
  Orthophosphate is linked to phoR (relation type not given)
  phoR -> phoB (phosphorylation)
  ACN9MJ_23600 [qseB] => ACN9MJ_13170 [fliC]; motA
  Nitrogen is linked to glnL (relation type not given)
  glnL -> ntrC (phosphorylation)

## Genes
  narH (ACN9MJ_02615): nitrate reductase / nitrite oxidoreductase, beta subunit [K00371; EC 1.7.5.1, 1.7.99.-]
  narI (ACN9MJ_02625): nitrate reductase gamma subunit [K00374; EC 1.7.5.1, 1.7.99.-]
  ccoN (ACN9MJ_09500): cytochrome c oxidase cbb3-type subunit I [K00404; EC 7.1.1.9]
  ccoO (ACN9MJ_09505): cytochrome c oxidase cbb3-type subunit II [K00405]
  ccoP (ACN9MJ_09515): cytochrome c oxidase cbb3-type subunit III [K00406]
  petA (ACN9MJ_05400): ubiquinol-cytochrome c reductase iron-sulfur subunit [K00411; EC 7.1.1.8]
  ACN9MJ_05405: cytochrome b [K00412]
  ACN9MJ_08145: cytochrome ubiquinol oxidase subunit I [K00425; EC 7.1.1.7]
  ACN9MJ_13815: acetyl-CoA C-acetyltransferase [K00626; EC 2.3.1.9]
  ACN9MJ_21845: acetyl-CoA C-acyltransferase [K00626; EC 2.3.1.9]
  ACN9MJ_07860: cellulase family glycosylhydrolase [K01179; EC 3.2.1.4]
  wecB (ACN9MJ_06115): UDP-N-acetylglucosamine 2-epimerase (non-hydrolysing) [K01791; EC 5.1.3.14]
  pstS (ACN9MJ_09760): phosphate transport system substrate-binding protein [K02040]
  pstS (ACN9MJ_16685): phosphate transport system substrate-binding protein [K02040]
  dnaA (ACN9MJ_00005): chromosomal replication initiator protein [K02313]
  flgM (ACN9MJ_22140): negative regulator of flagellin synthesis FlgM [K02398]
  ACN9MJ_13170: flagellin hook IN motif-containing protein [K02406]
  motA (ACN9MJ_22090): chemotaxis protein MotA [K02556]
  ACN9MJ_04535: methyl-accepting chemotaxis protein [K03406]
  ACN9MJ_11610: methyl-accepting chemotaxis protein [K03406]
  ACN9MJ_17390: methyl-accepting chemotaxis protein [K03406]
  ACN9MJ_18725: methyl-accepting chemotaxis protein [K03776]
  uraH (ACN9MJ_19550): 5-hydroxyisourate hydrolase [K07127; EC 3.5.2.17]
  msrP (ACN9MJ_05120): methionine sulfoxide reductase catalytic subunit [K07147; EC 1.8.-.-]
  phoR (ACN9MJ_16655): two-component system, OmpR family, phosphate regulon sensor histidine kinase PhoR [K07636; EC 2.7.13.3]
  creC (ACN9MJ_01970): two-component system, OmpR family, sensor histidine kinase CreC [K07641; EC 2.7.13.3]
  phoB (ACN9MJ_16660): two-component system, OmpR family, phosphate regulon response regulator PhoB [K07657]
  ACN9MJ_23600: response regulator transcription factor [K07666]
  glnL (ACN9MJ_17120): two-component system, NtrC family, nitrogen regulation sensor histidine kinase GlnL [K07708; EC 2.7.13.3]
  ntrC (ACN9MJ_17115): two-component system, NtrC family, nitrogen regulation response regulator GlnG [K07712]
  ACN9MJ_07395: TRAP transporter substrate-binding protein [K11688]
  ACN9MJ_20365: TRAP transporter small permease [K11689]
  ACN9MJ_07130: TRAP transporter large permease subunit [K11690]
  ACN9MJ_07400: TRAP transporter large permease [K11690]
  ACN9MJ_20360: TRAP transporter large permease [K11690]
  ACN9MJ_23770: TRAP transporter large permease [K11690]
  ACN9MJ_17080: sigma-70 family RNA polymerase sigma factor [K23514]
